# Protein biosynthesis > translation initiation > Pre-Initiation Complex (PIC) module

Organism: Hordeum vulgare
Source: MapMan bin assignment (PLAZA 5.0)

Protein biosynthesis > translation initiation > Pre-Initiation Complex (PIC) module > eIF1 PIC assembly factor activity (5):
- Horvu_MOREX_2H01G300600
- Horvu_MOREX_1H01G425000
- Horvu_MOREX_3H01G472900
- Horvu_MOREX_7H01G476600
- Horvu_MOREX_2H01G661500

Protein biosynthesis > translation initiation > Pre-Initiation Complex (PIC) module > eIF2 Met-tRNA binding factor activity (19):
Horvu_MOREX_1H01G226300 Horvu_MOREX_1H01G493100 Horvu_MOREX_2H01G092400 Horvu_MOREX_2H01G115100 Horvu_MOREX_2H01G513400 Horvu_MOREX_4H01G054100 Horvu_MOREX_4H01G218000 Horvu_MOREX_4H01G271500 Horvu_MOREX_4H01G303700 Horvu_MOREX_5H01G114700 Horvu_MOREX_5H01G123700 Horvu_MOREX_5H01G211700 Horvu_MOREX_5H01G546600 Horvu_MOREX_6H01G135300 Horvu_MOREX_6H01G144500 Horvu_MOREX_6H01G445700 Horvu_MOREX_6H01G543700 Horvu_MOREX_6H01G567600 Horvu_MOREX_7H01G474700

Protein biosynthesis > translation initiation > Pre-Initiation Complex (PIC) module > eIF3 mRNA-to-PIC binding complex (19):
- Horvu_MOREX_4H01G068400
- Horvu_MOREX_3H01G465500
- Horvu_MOREX_4H01G450000
- Horvu_MOREX_3H01G040200
- Horvu_MOREX_6H01G075000
- Horvu_MOREX_2H01G408700
- Horvu_MOREX_5H01G421800
- Horvu_MOREX_1H01G574100
- Horvu_MOREX_6H01G095900
- Horvu_MOREX_6H01G526900
- Horvu_MOREX_4H01G091200
- Horvu_MOREX_5H01G368500
- Horvu_MOREX_5H01G627800
- Horvu_MOREX_5H01G587500
- Horvu_MOREX_2H01G038400
- Horvu_MOREX_4H01G236300
- Horvu_MOREX_7H01G074400
- Horvu_MOREX_5H01G040200
- Horvu_MOREX_3H01G200600

Identifier: 17.4.1
Parent bin: Protein biosynthesis > translation initiation
Child terms with annotated genes: Protein biosynthesis > translation initiation > Pre-Initiation Complex (PIC) module > eIF1 PIC assembly factor activity (5); Protein biosynthesis > translation initiation > Pre-Initiation Complex (PIC) module > eIF2 Met-tRNA binding factor activity (19); Protein biosynthesis > translation initiation > Pre-Initiation Complex (PIC) module > eIF3 mRNA-to-PIC binding complex (19)
